Phospholipid metabolism in Hyphomicrobium sulfonivorans

Class: Lipid metabolism. Proteins placed by automatic annotation (unreviewed entries).

Member: acyl phosphate:glycerol-3-phosphate acyltransferase (EC 2.3.1.275). Genes: plsY (APY04_0985, A0A109BKK5)
  an acyl phosphate + sn-glycerol 3-phosphate = a 1-acyl-sn-glycero-3-phosphate + phosphate [RHEA:34075]
Member: phosphate acyltransferase (EC 2.3.1.274). Genes: plsX (APY04_0432, A0A120CXV6)
  a fatty acyl-[ACP] + phosphate = an acyl phosphate + holo-[ACP] [RHEA:42292]
